Organism: Furnarius figulus. Proteins placed by automatic annotation (unreviewed entries).

Sub-pathway: (R)-noradrenaline from dopamine
Step 1 of 1: dopamine beta-monooxygenase (EC 1.14.17.1). Genes: Dbh (FURFIG_R05522, A0A7K5B6M9)
  dopamine + 2 L-ascorbate + O2 = (R)-noradrenaline + 2 monodehydro-L-ascorbate radical + H2O [RHEA:19117]

Pathway: (R)-noradrenaline biosynthesis (catecholamine biosynthesis) in Furnarius figulus.
